Regulon: Cc02_g37750 targets
Species: Coffea canephora
Database: PlantRegMap
Method: promoter scan with the factor's binding motif, no further support

Genes with the motif in their promoter (689):
Cc02_g11340, Cc05_g12220, Cc02_g27960, Cc05_g09640, Cc10_g05460, Cc01_g11620, Cc09_g08990, Cc10_g07020, Cc04_g00160, Cc03_g11880, Cc02_g21520, Cc02_g12530, Cc00_g11390, Cc03_g00740, Cc00_g26120, Cc05_g05430, Cc02_g09550, Cc05_g14560, Cc00_g08450, Cc02_g21970, Cc01_g01270, Cc08_g05580, Cc11_g08610, Cc01_g14580, Cc00_g21110,
Cc01_g13100, Cc10_g06820, Cc05_g09390, Cc04_g05700, Cc00_g21200, Cc00_g33370, Cc00_g25330, Cc02_g24630, Cc00_g10930, Cc04_g12140, Cc08_g08240, Cc00_g24140, Cc08_g05480, Cc06_g03690, Cc10_g04880, Cc00_g15120, Cc10_g15430, Cc11_g00440, Cc04_g03000, Cc03_g01650, Cc06_g20710, Cc06_g16970, Cc05_g16310, Cc02_g05040, Cc11_g09660,
Cc07_g08480, Cc05_g13460, Cc10_g14530, Cc03_g02310, Cc02_g13830, Cc00_g32590, Cc07_g04660, Cc06_g13550, Cc06_g04820, Cc07_g17360, Cc02_g08470, Cc09_g06450, Cc07_g18440, Cc02_g33150, Cc07_g18940, Cc02_g37110, Cc01_g20140, Cc06_g03960, Cc08_g09800, Cc10_g15670, Cc04_g07410, Cc08_g13440, Cc02_g38120, Cc02_g18550, Cc04_g04700,
Cc06_g09160, Cc01_g11640, Cc08_g02670, Cc01_g18480, Cc02_g25270, Cc00_g22600, Cc11_g11190, Cc09_g07710, Cc04_g03750, Cc04_g00320, Cc07_g03760, Cc03_g00570, Cc08_g16630, Cc08_g15600, Cc03_g01090, Cc02_g16860, Cc04_g07890, Cc00_g05940, Cc04_g07930, Cc00_g14770, Cc11_g01520, Cc02_g24040, Cc05_g10110, Cc05_g08120, Cc11_g08830,
Cc11_g03100, Cc05_g13310, Cc06_g03260, Cc10_g11180, Cc03_g13570, Cc03_g11020, Cc00_g04410, Cc09_g06980, Cc00_g29280, Cc06_g13100, Cc00_g12460, Cc08_g11840, Cc00_g00600, Cc00_g13350, Cc02_g24100, Cc02_g16490, Cc06_g15250, Cc11_g13260, Cc06_g06030, Cc03_g09010, Cc05_g04330, Cc01_g15360, Cc08_g06030, Cc04_g05940, Cc02_g02360,
Cc03_g01470, Cc11_g15910, Cc02_g11290, Cc00_g07970, Cc07_g20180, Cc04_g06290, Cc02_g15320, Cc00_g23160, Cc00_g33360, Cc04_g01530, Cc08_g00600, Cc00_g23780, Cc09_g03270, Cc02_g13010, Cc03_g08480, Cc02_g13600, Cc02_g21120, Cc04_g01120, Cc01_g03230, Cc03_g07940, Cc00_g35000, Cc00_g00460, Cc02_g23950, Cc02_g20110, Cc11_g08890,
Cc01_g14010, Cc04_g02600, Cc06_g13700, Cc05_g00610, Cc00_g25610, Cc07_g03810, Cc00_g03460, Cc01_g02680, Cc07_g19850, Cc06_g17460, Cc03_g04960, Cc02_g20770, Cc00_g00170, Cc08_g16950, Cc08_g05860, Cc05_g12750, Cc02_g07190, Cc07_g19200, Cc02_g30040, Cc00_g00790, Cc01_g21210, Cc00_g08960, Cc08_g01310, Cc01_g08800, Cc07_g16220,
Cc01_g20890, Cc02_g10900, Cc05_g03040, Cc10_g15780, Cc07_g14860, Cc02_g15030, Cc02_g37870, Cc00_g02330, Cc11_g03130, Cc10_g07520, Cc06_g15480, Cc00_g25090, Cc08_g00840, Cc01_g19400, Cc00_g13270, Cc02_g27100, Cc11_g06050, Cc02_g34610, Cc02_g26800, Cc00_g02000, Cc02_g35830, Cc02_g16290, Cc08_g07030, Cc09_g10330, Cc10_g12430,
Cc11_g00130, Cc05_g10690, Cc04_g15670, Cc00_g23480, Cc02_g24030, Cc07_g09000, Cc00_g14700, Cc07_g19780, Cc02_g32830, Cc05_g11820, Cc05_g09200, Cc11_g15380, Cc10_g12400, Cc01_g13730, Cc10_g06020, Cc01_g16960, Cc02_g14220, Cc10_g15450, Cc03_g09890, Cc02_g14450, Cc03_g14190, Cc00_g30450, Cc10_g06780, Cc10_g13230, Cc03_g13790,
Cc10_g09780, Cc10_g09240, Cc00_g20750, Cc04_g05090, Cc02_g29790, Cc00_g13220, Cc02_g39350, Cc04_g10650, Cc07_g16710, Cc07_g20440, Cc07_g15560, Cc00_g33080, Cc07_g00620, Cc03_g01280, Cc04_g05500, Cc00_g02320, Cc01_g07440, Cc01_g21220, Cc11_g02970, Cc00_g18160, Cc00_g14110, Cc00_g12480, Cc03_g15800, Cc02_g13690, Cc05_g15530,
Cc10_g12810, Cc07_g16270, Cc08_g09860, Cc01_g11430, Cc06_g13220, Cc02_g14430, Cc11_g16180, Cc00_g08750, Cc02_g30850, Cc01_g07320, Cc04_g13340, Cc00_g00190, Cc07_g15250, Cc04_g10860, Cc06_g07310, Cc00_g05810, Cc11_g12960, Cc00_g18440, Cc08_g12320, Cc00_g12990, Cc00_g22870, Cc04_g02590, Cc02_g14330, Cc02_g38720, Cc00_g01110,
Cc11_g05510, Cc05_g12640, Cc10_g11070, Cc03_g00500, Cc03_g02740, Cc07_g15920, Cc00_g05520, Cc09_g04090, Cc04_g08320, Cc00_g31190, Cc01_g13890, Cc03_g11000, Cc06_g06020, Cc04_g03170, Cc11_g01300, Cc09_g07220, Cc00_g20020, Cc08_g07590, Cc01_g03610, Cc08_g10940, Cc00_g10680, Cc00_g10420, Cc05_g09740, Cc03_g06970, Cc08_g12830,
Cc03_g02460, Cc11_g14940, Cc02_g26130, Cc05_g09770, Cc03_g12220, Cc02_g00720, Cc01_g11100, Cc08_g13880, Cc07_g06860, Cc00_g10850, Cc11_g16490, Cc02_g10830, Cc03_g07060, Cc02_g11090, Cc02_g03410, Cc03_g00240, Cc09_g05640, Cc00_g35590, Cc01_g00190, Cc02_g34850, Cc00_g18910, Cc05_g09280, Cc00_g00290, Cc01_g07520, Cc07_g11770,
Cc02_g17960, Cc04_g11140, Cc11_g17260, Cc08_g16410, Cc10_g12130, Cc06_g18320, Cc07_g06280, Cc00_g10100, Cc02_g00280, Cc02_g26380, Cc02_g22160, Cc02_g22290, Cc08_g02940, Cc04_g08020, Cc02_g14730, Cc02_g38150, Cc11_g07290, Cc02_g21460, Cc08_g03300, Cc04_g00740, Cc02_g27120, Cc03_g04620, Cc01_g17130, Cc05_g07030, Cc10_g16400,
Cc00_g05650, Cc02_g27820, Cc02_g26880, Cc05_g01500, Cc05_g10580, Cc05_g15930, Cc04_g09150, Cc00_g29440, Cc05_g08140, Cc07_g03920, Cc02_g03820, Cc08_g16320, Cc07_g00970, Cc00_g19730, Cc07_g00910, Cc00_g29920, Cc00_g21700, Cc11_g02960, Cc07_g04050, Cc00_g24110, Cc02_g05500, Cc00_g33960, Cc07_g12310, Cc00_g01620, Cc10_g14920,
Cc11_g05200, Cc03_g11890, Cc02_g32070, Cc09_g05140, Cc06_g12560, Cc10_g05530, Cc11_g13490, Cc03_g03710, Cc02_g19540, Cc08_g03550, Cc11_g16670, Cc01_g14860, Cc11_g15210, Cc09_g03020, Cc03_g01420, Cc02_g18270, Cc11_g03740, Cc04_g06610, Cc05_g12950, Cc02_g00450, Cc01_g02140, Cc11_g00870, Cc10_g10310, Cc07_g10520, Cc03_g11900,
Cc00_g35210, Cc06_g05220, Cc00_g14120, Cc05_g08390, Cc04_g14420, Cc00_g28410, Cc01_g18250, Cc09_g08650, Cc04_g10950, Cc00_g03550, Cc02_g28520, Cc11_g14960, Cc11_g12770, Cc02_g00760, Cc11_g13430, Cc05_g13430, Cc02_g35360, Cc08_g11390, Cc01_g21450, Cc02_g38550, Cc03_g09040, Cc07_g14360, Cc02_g06820, Cc05_g14480, Cc01_g05440,
Cc05_g06010, Cc00_g22890, Cc07_g03550, Cc01_g04560, Cc09_g03440, Cc02_g33300, Cc01_g08690, Cc03_g08410, Cc00_g06780, Cc06_g02730, Cc02_g34680, Cc04_g12450, Cc11_g05920, Cc00_g22480, Cc06_g00850, Cc02_g35720, Cc05_g01640, Cc05_g06250, Cc00_g31950, Cc02_g26830, Cc05_g13360, Cc09_g05510, Cc02_g07660, Cc11_g08570, Cc05_g06280,
Cc11_g00420, Cc02_g19940, Cc01_g00710, Cc05_g11790, Cc06_g23120, Cc04_g07680, Cc09_g06430, Cc01_g09340, Cc06_g12600, Cc03_g10570, Cc04_g16360, Cc07_g08810, Cc06_g09650, Cc02_g31360, Cc11_g01420, Cc02_g27500, Cc04_g13580, Cc04_g10060, Cc02_g06620, Cc01_g04430, Cc06_g05560, Cc01_g16510, Cc11_g16780, Cc02_g02570, Cc01_g09780,
Cc02_g08480, Cc02_g36030, Cc06_g16690, Cc01_g15250, Cc06_g21620, Cc07_g09950, Cc01_g03830, Cc01_g00840, Cc08_g10000, Cc07_g11600, Cc00_g31460, Cc01_g08960, Cc10_g07390, Cc07_g03970, Cc07_g00760, Cc05_g10590, Cc05_g06180, Cc09_g06480, Cc11_g12570, Cc09_g07620, Cc01_g20480, Cc03_g09960, Cc10_g01380, Cc01_g03520, Cc00_g19230,
Cc02_g07470, Cc06_g11540, Cc08_g14190, Cc00_g26770, Cc11_g16680, Cc08_g11400, Cc04_g15250, Cc04_g04990, Cc08_g10340, Cc05_g09090, Cc07_g14630, Cc04_g04020, Cc01_g04220, Cc02_g38380, Cc00_g21980, Cc04_g17030, Cc05_g03800, Cc09_g08780, Cc07_g11790, Cc02_g26160, Cc08_g00250, Cc11_g02980, Cc03_g01320, Cc01_g15110, Cc06_g03660,
Cc05_g03490, Cc02_g13910, Cc00_g28460, Cc08_g00900, Cc02_g18660, Cc03_g14080, Cc11_g05460, Cc08_g10230, Cc00_g11420, Cc01_g19930, Cc01_g10120, Cc06_g20510, Cc07_g19010, Cc01_g06090, Cc02_g02120, Cc11_g13780, Cc01_g18720, Cc01_g19080, Cc08_g01000, Cc00_g16760, Cc00_g13550, Cc09_g02500, Cc01_g07140, Cc09_g06950, Cc04_g07170,
Cc00_g08860, Cc02_g19740, Cc09_g03230, Cc03_g10550, Cc00_g18960, Cc01_g13290, Cc09_g02780, Cc03_g09670, Cc04_g07340, Cc06_g15060, Cc08_g03140, Cc03_g11920, Cc01_g11800, Cc05_g05700, Cc06_g07960, Cc04_g12400, Cc01_g16690, Cc06_g00820, Cc02_g23390, Cc02_g39910, Cc00_g05330, Cc07_g07120, Cc08_g13780, Cc05_g09180, Cc08_g10960,
Cc01_g09710, Cc07_g11070, Cc10_g13340, Cc07_g14830, Cc07_g12260, Cc01_g14500, Cc03_g06170, Cc04_g09590, Cc07_g03720, Cc07_g20010, Cc07_g08040, Cc00_g01060, Cc03_g03080, Cc02_g18540, Cc00_g07820, Cc07_g17850, Cc07_g15870, Cc11_g00060, Cc02_g11380, Cc06_g22520, Cc02_g19200, Cc02_g16950, Cc07_g16770, Cc10_g14050, Cc09_g06640,
Cc00_g07490, Cc01_g09890, Cc02_g34300, Cc00_g19900, Cc04_g05530, Cc02_g11600, Cc03_g11540, Cc11_g05990, Cc03_g12140, Cc10_g11940, Cc03_g14740, Cc01_g14270, Cc02_g16320, Cc04_g06200, Cc11_g06470, Cc05_g11960, Cc02_g21110, Cc10_g02300, Cc01_g12380, Cc02_g22400, Cc05_g13720, Cc10_g15770, Cc00_g12970, Cc04_g05960, Cc06_g13380,
Cc11_g14000, Cc03_g02470, Cc08_g00200, Cc06_g03300, Cc09_g07540, Cc07_g02340, Cc08_g10910, Cc02_g36850, Cc07_g09300, Cc07_g17400, Cc10_g04140, Cc01_g01420, Cc08_g00860, Cc01_g02040, Cc05_g10970, Cc02_g01120, Cc08_g04980, Cc02_g10290, Cc02_g04400, Cc10_g04030, Cc02_g09180, Cc02_g16810, Cc02_g30960, Cc11_g02520, Cc05_g14620,
Cc10_g07750, Cc11_g10560, Cc06_g22950, Cc10_g08240, Cc05_g00400, Cc04_g16050, Cc02_g03370, Cc02_g23100, Cc08_g02820, Cc00_g35100, Cc06_g06070, Cc00_g03910, Cc11_g08620, Cc07_g05940, Cc06_g01590, Cc06_g22220, Cc06_g10550, Cc00_g27490, Cc04_g07460, Cc03_g14030, Cc01_g03210, Cc02_g04410, Cc02_g18970, Cc01_g08170, Cc01_g00520,
Cc02_g23410, Cc06_g05330, Cc01_g15560, Cc05_g08380, Cc09_g10540, Cc07_g11060, Cc01_g12580, Cc04_g13490, Cc04_g02340, Cc09_g01320, Cc01_g03040, Cc05_g09380, Cc10_g14650, Cc01_g16540
